A KEGG organism pathway
Organism: Candidatus Rickettsia kotlanii (Prokaryotes > Bacteria > Alphaproteobacteria > Rickettsia)
Genes are placed on KEGG's reference pathway by orthology. The organism may not use every step.
Only part of this genome's gene assignments is listed here.

Reaction sequence 1
1) Pyruvate + Thiamin diphosphate => 2-(alpha-Hydroxyethyl)thiamine diphosphate. Pyruvate + Thiamin diphosphate <=> 2-(alpha-Hydroxyethyl)thiamine diphosphate + CO2 (R00014, EC 1.2.4.1). Catalysed by pyruvate dehydrogenase E1 component subunit alpha: pdhA (FLA4_07550); pyruvate dehydrogenase E1 component subunit beta: pdhB (FLA4_07560).
2) 2-(alpha-Hydroxyethyl)thiamine diphosphate + Enzyme N6-(lipoyl)lysine <=> [Dihydrolipoyllysine-residue acetyltransferase] S-acetyldihydrolipoyllysine + Thiamin diphosphate (R03270, EC 1.2.4.1). Catalysed by pyruvate dehydrogenase E1 component subunit alpha: pdhA; pyruvate dehydrogenase E1 component subunit beta: pdhB.
3) [Dihydrolipoyllysine-residue acetyltransferase] S-acetyldihydrolipoyllysine => Acetyl-CoA + Enzyme N6-(dihydrolipoyl)lysine. Acetyl-CoA + Enzyme N6-(dihydrolipoyl)lysine <=> CoA + [Dihydrolipoyllysine-residue acetyltransferase] S-acetyldihydrolipoyllysine (R02569, EC 2.3.1.12). Catalysed by pyruvate dehydrogenase E2 component (dihydrolipoyllysine-residue acetyltransferase): pdhC (FLA4_10720).
  Alternative to steps 1-3: Pyruvate => Acetyl-CoA. Pyruvate + CoA + NAD+ <=> Acetyl-CoA + CO2 + NADH + H+ (R00209, EC 1.2.1.104). Catalysed by pyruvate dehydrogenase E1 component subunit alpha: pdhA; pyruvate dehydrogenase E1 component subunit beta: pdhB; dihydrolipoyl dehydrogenase: FLA4_11060; pyruvate dehydrogenase E2 component (dihydrolipoyllysine-residue acetyltransferase): pdhC.
4) Enzyme N6-(dihydrolipoyl)lysine <=> Enzyme N6-(lipoyl)lysine. Enzyme N6-(dihydrolipoyl)lysine + NAD+ <=> Enzyme N6-(lipoyl)lysine + NADH + H+ (R07618, EC 1.8.1.4). Catalysed by dihydrolipoyl dehydrogenase: FLA4_11060.

Reaction sequence 2
1) Octanoyl-[acp] => [Lipoyl-carrier protein E2]-N6-octanoyl-L-lysine. Octanoyl-[acp] + Lipoyl-carrier protein E2 <=> [Lipoyl-carrier protein E2]-N6-octanoyl-L-lysine + Acyl-carrier protein (R12427, EC 2.3.1.181). Catalysed by lipoyl(octanoyl) transferase: lipB (FLA4_03980).
2) [Lipoyl-carrier protein E2]-N6-octanoyl-L-lysine => Enzyme N6-(dihydrolipoyl)lysine. [Lipoyl-carrier protein E2]-N6-octanoyl-L-lysine + [Fe-S] cluster scaffold protein carrying a [4Fe-4S]2+ cluster + 2 S-Adenosyl-L-methionine + 2 Reduced [2Fe-2S] ferredoxin + 8 H+ <=> Enzyme N6-(dihydrolipoyl)lysine + [Fe-S] cluster scaffold protein + 2 Hydrogen sulfide + 4 Fe2+ + 2 L-Methionine + 2 5'-Deoxyadenosine + 2 Oxidized [2Fe-2S] ferredoxin (R12423, EC 2.8.1.8). Catalysed by lipoyl synthase: lipA (FLA4_02010).
3) From the substrate of step 1: Octanoyl-[acp] => [Glycine cleavage system H]-N6-octanoyl-L-lysine. Octanoyl-[acp] + Glycine cleavage system H <=> [Glycine cleavage system H]-N6-octanoyl-L-lysine + Acyl-carrier protein (R12428, EC 2.3.1.181). Catalysed by lipoyl(octanoyl) transferase: lipB.
4) [Glycine cleavage system H]-N6-octanoyl-L-lysine => Dihydrolipoylprotein. [Glycine cleavage system H]-N6-octanoyl-L-lysine + [Fe-S] cluster scaffold protein carrying a [4Fe-4S]2+ cluster + 2 S-Adenosyl-L-methionine + 2 Reduced [2Fe-2S] ferredoxin + 8 H+ <=> Dihydrolipoylprotein + [Fe-S] cluster scaffold protein + 2 Hydrogen sulfide + 4 Fe2+ + 2 L-Methionine + 2 5'-Deoxyadenosine + 2 Oxidized [2Fe-2S] ferredoxin (R12424, EC 2.8.1.8). Catalysed by lipoyl synthase: lipA.

Further reactions
  Dihydrolipoylprotein <=> Lipoylprotein. Dihydrolipoylprotein + NAD+ <=> Lipoylprotein + NADH + H+ (R03815, EC 1.8.1.4). Catalysed by dihydrolipoyl dehydrogenase: FLA4_11060.
  2-Oxoglutarate + Thiamin diphosphate => 3-Carboxy-1-hydroxypropyl-ThPP. 2-Oxoglutarate + Thiamin diphosphate <=> 3-Carboxy-1-hydroxypropyl-ThPP + CO2 (R00621, EC 1.2.4.2). Catalysed by 2-oxoglutarate dehydrogenase E1 component: sucA (FLA4_06480).
  3-Carboxy-1-hydroxypropyl-ThPP + Enzyme N6-(lipoyl)lysine <=> [Dihydrolipoyllysine-residue succinyltransferase] S-succinyldihydrolipoyllysine + Thiamin diphosphate (R03316, EC 1.2.4.2). Catalysed by 2-oxoglutarate dehydrogenase E1 component: sucA.
  [Dihydrolipoyllysine-residue succinyltransferase] S-glutaryldihydrolipoyllysine => Enzyme N6-(dihydrolipoyl)lysine + Glutaryl-CoA. Glutaryl-CoA + Enzyme N6-(dihydrolipoyl)lysine <=> CoA + [Dihydrolipoyllysine-residue succinyltransferase] S-glutaryldihydrolipoyllysine (R02571, EC 2.3.1.61). Catalysed by 2-oxoglutarate dehydrogenase E2 component (dihydrolipoamide succinyltransferase): sucB (FLA4_06490).
  [Dihydrolipoyllysine-residue succinyltransferase] S-succinyldihydrolipoyllysine => Succinyl-CoA + Enzyme N6-(dihydrolipoyl)lysine. Succinyl-CoA + Enzyme N6-(dihydrolipoyl)lysine <=> CoA + [Dihydrolipoyllysine-residue succinyltransferase] S-succinyldihydrolipoyllysine (R02570, EC 2.3.1.61). Catalysed by 2-oxoglutarate dehydrogenase E2 component (dihydrolipoamide succinyltransferase): sucB.

This pathway is Lipoic acid metabolism - Candidatus Rickettsia kotlanii.
KEGG pathway rkt00785
Class: Metabolism > Metabolism of cofactors and vitamins

Modules complete in this genome
  Pyruvate oxidation, pyruvate => acetyl-CoA (M00307)
  Lipoic acid biosynthesis, plants and bacteria, octanoyl-ACP => dihydrolipoyl-E2/H (M00881)
